Pyrimidine salvage in Pseudoclostridium thermosuccinogenes DSM 5807

Genome GCF_002896855.1 (Clostridia); 8 of 11 orthologous groups present.

- Cdd, Cytidine deaminase (COG0295; EC 3.5.4.5): CDO33_RS08090 (WP_103082415.1, 131 aa)
  (1) cytidine + H2O + H(+) = uridine + NH4(+). (2) 2'-deoxycytidine + H2O + H(+) = 2'-deoxyuridine + NH4(+)
- SsnA, Cytosine deaminase (COG0402; EC 3.5.4.1): CDO33_RS04570 (WP_103079888.1, 437 aa)
  cytosine + H2O + H(+) = uracil + NH4(+)
- Upp, Uracil phosphoribosyltransferase (COG0035; EC 2.4.2.9): CDO33_RS19330 (WP_103080448.1, 209 aa)
  UMP + diphosphate = 5-phospho-alpha-D-ribose 1-diphosphate + uracil
- PyrR, Uracil phosphoribosyltransferase (COG2065; EC 2.4.2.9): CDO33_RS07655 (WP_103080654.1, 180 aa)
  UMP + diphosphate = 5-phospho-alpha-D-ribose 1-diphosphate + uracil
- Udk, Uridine kinase (COG0572; EC 2.7.1.48): CDO33_RS16190 (WP_103079684.1, 558 aa)
  (1) uridine + ATP = UMP + ADP + H(+). (2) cytidine + ATP = CMP + ADP + H(+)
- DeoA, Thymidine phosphorylase (COG0213; EC 2.4.2.4): CDO33_RS04575 (WP_103079887.1, 442 aa)
  thymidine + phosphate = 2-deoxy-alpha-D-ribose 1-phosphate + thymine
- NrdA, Ribonucleotide reductase alpha subunit (COG0209; EC 1.17.4.1): CDO33_RS08195 (WP_103082461.1, 776 aa)
  a 2'-deoxyribonucleoside 5'-diphosphate + [thioredoxin]-disulfide + H2O = a ribonucleoside 5'-diphosphate + [thioredoxin]-dithiol
- URH1, Pyrimidine-specific ribonucleoside hydrolase (COG1957; EC 3.2.2.8): CDO33_RS10015 (WP_103080743.1, 304 aa)
  a pyrimidine ribonucleoside + H2O = a pyrimidine nucleobase + D-ribose
Not found in this genome: NrdB (COG0208), Tdk (COG1435), Udp (COG2820)
